Organism: Vaccinium macrocarpon
Source: MapMan bin assignment (PLAZA 5.0)

Genes assigned to this bin (1):
- vmacro01494

MapMan bin: Protein homeostasis > proteolysis > metallopeptidase activities > carboxypeptidase activities > M14-class carboxypeptidase (SOL)
Identifier: 19.4.5.7.2
Parent bin: Protein homeostasis > proteolysis > metallopeptidase activities > carboxypeptidase activities
